Organism: Mimulus guttatus
Source: MguttatusCyc enzyme list, placed on PMN pathways by enzyme name (computationally predicted pathway/genome database)

Steps:
1. chlorophyll a + H2O => H+ + chlorophyllide a + phytol (EC 3.1.1.14)
   enzyme: Chlorophyllase, encoded by Migut.D00581, Migut.O00579, Migut.G00380
2. chlorophyllide a + 2 H+ => pheophorbide a + Mg2+ (EC 4.99.1.10)
   enzyme: magnesium dechelatase, encoded by Migut.C01085
3. pheophorbide a + dioxygen + 2 reduced ferredoxin [iron-sulfur] cluster + 2 H+ => epoxypheophorbide a + H2O + 2 oxidized ferredoxin [iron-sulfur] cluster
   enzyme: pheophorbide a oxygenase, encoded by Migut.D02297, Migut.A00391, Migut.D02539, Migut.D02549
4. epoxypheophorbide a + H2O => red chlorophyll catabolite (spontaneous)
5. red chlorophyll catabolite + 2 reduced ferredoxin [iron-sulfur] cluster + 2 H+ => primary fluorescent chlorophyll catabolite + 2 oxidized ferredoxin [iron-sulfur] cluster (EC 1.3.7.12)
   enzyme: red chlorophyll catabolite reductase, encoded by Migut.H00434
6. pheophorbide a + H2O + H+ => pyropheophorbide a + methanol + CO2 (EC 3.1.1.82)
   no enzyme is linked to this step in the database
   follows step 2

Genes (9): Migut.D00581, Migut.O00579, Migut.G00380, Migut.C01085, Migut.D02297, Migut.A00391, Migut.D02539, Migut.D02549, Migut.H00434

Pathway name: chlorophyll a degradation I

Identifier: PWY-5098
Pathway class: Chlorophyll a Degradation
Evidence in the reference record: computational

Summary (from the reference record of this pathway):
General Information: Chlorophyll degradation, corresponding to the loss of green color, is an integral part of leaf senescence and fruit ripening [PMID 16113212, 15012204, 10767575, 12675736]. Chlorophyll degradation occurs in plastids and is divided into early steps which are common to all plants and lead to the production of a colourless, blue-fluorescing intermediate (primary fluorescent chlorophyll catabolite or pFCC) via the formation of a red chlorophyll catabolite (RCC). The final steps of chlorophyll catabolism are species-specific and involve a diversity of modifications of pFCC before the catabolites are finally stored in the vacuole in the form of NCCs [PMID 15012204, 16448336]. NCCs share a common tetrapyrrolic skeleton with an oxygenolytically opened porphyrin macrocycle, with peripheral, species-specific modification at several side chains within different NCCs. The final conversion of modified FCCs to NCCs is a non-enzymatic reaction catalyzed by the acidic vacuolar pH. Enzymatic steps: One of the first step of chlorophyll degradation is dephytylation, or removal of the phytol moiety of the compound. A substantial portion of this phytol remains esterified with fatty acids and with acetic acid, whilst the rest is photooxidatively converted into various isoprenoid compounds. This step is catalyzed by chlorophyllases which have been described in several plants species (for review see [PMID 16448336]) and acts primarily on chlorophyll a. The second enzyme of the pathway, Mg dechelatase, remains elusive. This enzyme catalyzes the release of Mg2+ from chlorophyllide a in exchange from two protons to form pheophorbide a. Since the purification of the protein has been unsuccessful and has led to the detection of a low-molecular-weight compound rather than a protein, the removal of Mg2+ from chlorophyllide a has been postulated to be performed by a 'Mg-dechelating substance', or MCS. It is uncertain whether MCS represents an active cofactor of Mg-dechelatase. The structure of either Mg-dechelatase or MCS remains to be determined [PMID 16448336]. The next two steps are decisive in the loss of green colour. The ring-opening of, and production of the first identifiable colourless product pFCC from pheophorbide a requires two proteins from gerontoplasts membranes and stroma. Opening of the ring through oxygenolysis of pheophorbide a is catalyzed by the membrane-localized, nonheme iron-containing monooxygenase, pheophorbide a oxygenase (PaO) which yields red bilin RCC. This compound is channeled to RCCR which further reduces it to form pFCC. Both enzymes use reduced ferredoxin as immediate electron donor[PMID 15012204].
